L-methionine biosynthesis via salvage pathway in Pelagibaculum spongiae

Class: Amino-acid biosynthesis. Proteins placed by automatic annotation (unreviewed entries).

Sub-pathway: S-methyl-5-thio-alpha-D-ribose 1-phosphate from S-methyl-5'-thioadenosine (hydrolase route)
Step 1 of 2: adenosylhomocysteine nucleosidase (EC 3.2.2.9); methylthioadenosine nucleosidase (EC 3.2.2.16). Genes: mtnN (DC094_14015, A0A2V1H0D4)
  S-methyl-5'-thioadenosine + H2O = 5-(methylsulfanyl)-D-ribose + adenine [RHEA:13617]
  5'-deoxyadenosine + H2O = 5-deoxy-D-ribose + adenine [RHEA:29859]
  S-adenosyl-L-homocysteine + H2O = S-(5-deoxy-D-ribos-5-yl)-L-homocysteine + adenine [RHEA:17805]

Sub-pathway: L-methionine from S-methyl-5-thio-alpha-D-ribose 1-phosphate
Step 1 of 6: S-methyl-5-thioribose-1-phosphate isomerase (EC 5.3.1.23). Genes: mtnA (DC094_00905, A0A2V1H1J8)
  5-(methylsulfanyl)-alpha-D-ribose 1-phosphate = 5-(methylsulfanyl)-D-ribulose 1-phosphate [RHEA:19989]
  5-deoxy-alpha-D-ribose 1-phosphate = 5-deoxy-D-ribulose 1-phosphate [RHEA:61296]
